Glucagon signaling pathway - Arvicanthis niloticus (African grass rat)
KEGG pathway anu04922
Organism: Arvicanthis niloticus (African grass rat) (Eukaryotes > Animals > Mammals > Rodents)
The steps and any description are KEGG's general ones. This genome's genes are matched to them by orthology.
Class: Organismal Systems > Endocrine system

Glucagon is conventionally regarded as a counterregulatory hormone for insulin and plays a critical anti-hypoglycemic role by maintaining glucose homeostasis in both animals and humans. To increase blood glucose, glucagon promotes hepatic glucose output by increasing glycogenolysis and gluconeogenesis and by decreasing glycogenesis and glycolysis in a concerted fashion via multiple mechanisms. Glucagon also stimulates hepatic mitochondrial beta-oxidation to supply energy for glucose production. Glucagon performs its main effect via activation of adenylate cyclase. The adenylate-cyclase-derived cAMP activates protein kinase A (PKA), which then phosphorylates downstream targets, such as cAMP response element binding protein (CREB) and the bifunctional enzyme 6-phosphofructo-2-kinase/ fructose-2,6-bisphosphatase (one of the isoforms being PFK/FBPase 1, encoded by PFKFB1).

[Interactions and regulation (reference wiring, genes placed by orthology)]
* Akt1/Akt2/Akt3 activates Pde3b.
* Pde3b inhibits 3',5'-Cyclic AMP.
* 3',5'-Cyclic AMP activates Prkaca/Prkacb.
* Prkaca/Prkacb activates Creb1 group (Creb1, Atf2, Atf4, Creb3l1, Creb3l4, Creb3, Creb3l2, Creb3l3, Creb5), Itpr1/Itpr2/Itpr3, Pfkfb1/117717084 [PFKFB1] and the complex of Phkb group (Phkb, Phka1, Phka2, Phkg2, Phkg1) + Calm1 group (Calm1, Calm2, Calml4, Calm3, Calml3, Calml5, 117722538 [CALM], 117715216 [CALM]) by phosphorylation.
* Prkaca/Prkacb inhibits Sik2, Gys1/Gys2 and Pkm/117720999 [PK] by phosphorylation.
* Prkaca/Prkacb indirectly activates Ppp4r3a group (Ppp4r3a, Ppp4r3b, Ppp4c, 117693953 [SMEK], 117694049 [SMEK], 117694925 [SMEK], 117695312 [SMEK], 117695349 [SMEK], 117695531 [SMEK]) and Prkaa1 group (Prkaa1, Prkaa2, Prkab1, Prkab2, Prkag3, Prkag1, Prkag2).
* Creb1 group changes state to Creb1 group.
* Ppp4r3a group inhibits Crtc2 by dephosphorylation.
* Crtc2 changes state to Crtc2.
* Sik2 inhibits Crtc2 by phosphorylation.
* Prkaa1 group inhibits Acaca/Acacb by phosphorylation.
* The complex of Phkb group + Calm1 group activates Pygb/Pygl/Pygm by phosphorylation.
* The complex of Creb1 group + Crtc2 + Ep300/Crebbp induces expression of Ppargc1a, Sik1, G6pc1/G6pc3/G6pc2, Pck2/Pck1 and Cpt1a/Cpt1b/Cpt1c.
* Ppargc1a changes state to Ppargc1a.
* Sik1 inhibits Crtc2 by phosphorylation.
* Gcg activates Gcgr.
* Gcgr activates 117703732 [GNAS]/117703734 [GNAS] and Gnaq.
* Gnaq activates Plcb3 group (Plcb3, Plcb4, Plcb1, Plcb2).
* Plcb3 group activates D-myo-Inositol 1,4,5-trisphosphate.
* D-myo-Inositol 1,4,5-trisphosphate activates Itpr1/Itpr2/Itpr3.
* 117703732 [GNAS]/117703734 [GNAS] activates Adcy2.
* Adcy2 activates 3',5'-Cyclic AMP.
* Calcium cation activates Camk2g group (Camk2g, Camk2d, Camk2a, Camk2b) and Ppp3cb group (Ppp3cb, Ppp3cc, Ppp3ca, Ppp3r1, Ppp3r2, 117701820 [PPP3R]).
* Ppp3cb group activates Crtc2 by dephosphorylation.
* Camk2g group indirectly activates Foxo1 by phosphorylation.
* Foxo1 changes state to Foxo1.
* The complex of Ppargc1a + Ppara induces expression of G6pc1/G6pc3/G6pc2, Pck2/Pck1 and Cpt1a/Cpt1b/Cpt1c.
* The complex of Ppargc1a + Foxo1 induces expression of G6pc1/G6pc3/G6pc2, Pck2/Pck1 and Cpt1a/Cpt1b/Cpt1c.
* Malonyl-CoA inhibits Cpt1a/Cpt1b/Cpt1c.
* Prmt1 activates Foxo1.
* beta-D-Fructose 2,6-bisphosphate activates Pfkl/Pfkm/Pfkp.
* beta-D-Fructose 2,6-bisphosphate inhibits Fbp1/Fbp2.

[Genes]
* Akt1 (117697536): RAC-alpha serine/threonine-protein kinase isoform X1 [K04456; EC 2.7.11.1]
* Akt2 (117706636): RAC-beta serine/threonine-protein kinase isoform X1 [K04456; EC 2.7.11.1]
* Akt3 (117721481): RAC-gamma serine/threonine-protein kinase isoform X1 [K04456; EC 2.7.11.1]
* Pde3b (117696410): cGMP-inhibited 3',5'-cyclic phosphodiesterase 3B [K13296; EC 3.1.4.17]
* Gcg (117704397): glucagon isoform X1 [K05259]
* Gcgr (117711212): glucagon receptor [K04583]
* 117703732: guanine nucleotide-binding protein G(s) subunit alpha [K04632]
* 117703734: guanine nucleotide-binding protein G(s) subunit alpha [K04632]
* Adcy2 (117723703): adenylate cyclase type 2 [K08042; EC 4.6.1.1]
* Prkaca (117723055): cAMP-dependent protein kinase catalytic subunit alpha isoform X2 [K04345; EC 2.7.11.11]
* Prkacb (117706647): cAMP-dependent protein kinase catalytic subunit beta isoform X1 [K04345; EC 2.7.11.11]
* Creb1 (117705049): cyclic AMP-responsive element-binding protein 1 isoform X1 [K05870]
* Atf2 (117703314): cyclic AMP-dependent transcription factor ATF-2 isoform X1 [K04450]
* Atf4 (117719125): cyclic AMP-dependent transcription factor ATF-4 [K04374]
* Creb3l1 (117704442): cyclic AMP-responsive element-binding protein 3-like protein 1 [K09048]
* Creb3l4 (117707799): cyclic AMP-responsive element-binding protein 3-like protein 4 isoform X1 [K09048]
* Creb3 (117709015): cyclic AMP-responsive element-binding protein 3 [K09048]
* Creb3l2 (117720532): cyclic AMP-responsive element-binding protein 3-like protein 2 isoform X1 [K09048]
* Creb3l3 (117696466): cyclic AMP-responsive element-binding protein 3-like protein 3 [K09048]
* Creb5 (117720600): cyclic AMP-responsive element-binding protein 5 isoform X1 [K09047]
* Ppp4r3a (117697219): serine/threonine-protein phosphatase 4 regulatory subunit 3A isoform X1 [K17491]
* Ppp4r3b (117712656): serine/threonine-protein phosphatase 4 regulatory subunit 3B isoform X1 [K17491]
* 117693953: LOW QUALITY PROTEIN: protein PPP4R3C-like [K17491]
* 117694049: protein PPP4R3C-like [K17491]
* 117694925: protein PPP4R3C-like [K17491]
* 117695312: protein PPP4R3C-like [K17491]
* 117695349: protein PPP4R3C-like [K17491]
* 117695531: protein PPP4R3C-like [K17491]
* Ppp4c (117724803): serine/threonine-protein phosphatase 4 catalytic subunit isoform X1 [K15423; EC 3.1.3.16]
* Crtc2 (117706666): CREB-regulated transcription coactivator 2 isoform X1 [K16333]
* Sik2 (117699504): serine/threonine-protein kinase SIK2 isoform X1 [K16311; EC 2.7.11.1]
* Ep300 (117718741): histone acetyltransferase p300 isoform X1 [K04498; EC 2.3.1.48]
* Crebbp (117710697): CREB-binding protein isoform X1 [K04498; EC 2.3.1.48]
* Ppargc1a (117712664): peroxisome proliferator-activated receptor gamma coactivator 1-alpha isoform X2 [K07202]
* Sik1 (117724618): serine/threonine-protein kinase SIK1 [K19008; EC 2.7.11.1]
* Gnaq (117705469): guanine nucleotide-binding protein G(q) subunit alpha [K04634]
* Plcb3 (117712005): 1-phosphatidylinositol 4,5-bisphosphate phosphodiesterase beta-3 isoform X1 [K05858; EC 3.1.4.11]
* Plcb4 (117703017): 1-phosphatidylinositol 4,5-bisphosphate phosphodiesterase beta-4 isoform X8 [K05858; EC 3.1.4.11]
* Plcb1 (117703351): LOW QUALITY PROTEIN: 1-phosphatidylinositol 4,5-bisphosphate phosphodiesterase beta-1 [K05858; EC 3.1.4.11]
* Plcb2 (117703529): 1-phosphatidylinositol 4,5-bisphosphate phosphodiesterase beta-2 isoform X2 [K05858; EC 3.1.4.11]
* Itpr1 (117714720): inositol 1,4,5-trisphosphate-gated calcium channel ITPR1 [K04958]
* Itpr2 (117714743): inositol 1,4,5-trisphosphate-gated calcium channel ITPR2 [K04959]
* Itpr3 (117724336): inositol 1,4,5-trisphosphate-gated calcium channel ITPR3 isoform X1 [K04960]
* Ppp3cb (117705132): serine/threonine-protein phosphatase 2B catalytic subunit beta isoform isoform X1 [K04348; EC 3.1.3.16]
* Ppp3cc (117705334): serine/threonine-protein phosphatase 2B catalytic subunit gamma isoform isoform X1 [K04348; EC 3.1.3.16]
* Ppp3ca (117706625): serine/threonine-protein phosphatase 2B catalytic subunit alpha isoform isoform X1 [K04348; EC 3.1.3.16]
* Ppp3r1 (117712605): calcineurin subunit B type 1 [K06268]
* 117701820: serine/threonine-protein phosphatase 2B regulatory subunit [K06268]
* Ppp3r2 (117709539): calcineurin subunit B type 2 [K06268]
* Camk2g (117705311): calcium/calmodulin-dependent protein kinase type II subunit gamma isoform X1 [K04515; EC 2.7.11.17]
* Camk2d (117707719): calcium/calmodulin-dependent protein kinase type II subunit delta isoform X1 [K04515; EC 2.7.11.17]
* Camk2a (117719604): calcium/calmodulin-dependent protein kinase type II subunit alpha isoform X1 [K04515; EC 2.7.11.17]
* Camk2b (117713012): calcium/calmodulin-dependent protein kinase type II subunit beta isoform X1 [K04515; EC 2.7.11.17]
* Foxo1 (117706979): forkhead box protein O1 [K07201]
* Sirt1 (117724644): NAD-dependent protein deacetylase sirtuin-1 [K11411; EC 2.3.1.286]
* Ppara (117718753): peroxisome proliferator-activated receptor alpha [K07294]
* Prmt1 (117713805): protein arginine N-methyltransferase 1 isoform X1 [K11434; EC 2.1.1.319]
* G6pc1 (117711869): glucose-6-phosphatase catalytic subunit 1 [K01084; EC 3.1.3.9]
* G6pc3 (117709844): glucose-6-phosphatase 3 [K01084; EC 3.1.3.9]
* G6pc2 (117704199): glucose-6-phosphatase 2 [K01084; EC 3.1.3.9]
* Pck2 (117706152): phosphoenolpyruvate carboxykinase [GTP], mitochondrial [K01596; EC 4.1.1.32]
* Pck1 (117703545): phosphoenolpyruvate carboxykinase, cytosolic [GTP] [K01596; EC 4.1.1.32]
* Cpt1a (117704625): carnitine O-palmitoyltransferase 1, liver isoform isoform X1 [K08765; EC 2.3.1.21]
* Cpt1b (117718598): carnitine O-palmitoyltransferase 1, muscle isoform [K19523; EC 2.3.1.21]
* Cpt1c (117719424): carnitine O-palmitoyltransferase 1, brain isoform isoform X1 [K19524; EC 2.3.1.21]
* Gys1 (117714877): glycogen [starch] synthase, muscle [K00693; EC 2.4.1.11]
* Gys2 (117715222): glycogen [starch] synthase, liver [K00693; EC 2.4.1.11]
* Phkb (117723492): phosphorylase b kinase regulatory subunit beta isoform X4 [K07190]
* Phka1 (117694487): phosphorylase b kinase regulatory subunit alpha, skeletal muscle isoform isoform X1 [K07190]
* Phka2 (117695387): phosphorylase b kinase regulatory subunit alpha, liver isoform isoform X1 [K07190]
* Phkg2 (117714976): phosphorylase b kinase gamma catalytic chain, liver/testis isoform isoform X1 [K00871; EC 2.7.11.19]
* Phkg1 (117697985): phosphorylase b kinase gamma catalytic chain, skeletal muscle/heart isoform isoform X1 [K00871; EC 2.7.11.19]
* 117722538: calmodulin [K02183]
* Calm1 (117697522): calmodulin-1 [K02183]
* 117715216: calmodulin [K02183]
* Calm2 (117716931): calmodulin-2 [K02183]
* Calml4 (117699053): calmodulin-like protein 4 isoform X1 [K02183]
* Calm3 (117700456): calmodulin-3 [K02183]
* Calml3 (117713333): calmodulin-like protein 3 [K02183]
* Calml5 (117713892): calmodulin-like protein 5 [K02183]
* Pygb (117704513): glycogen phosphorylase, brain form [K00688; EC 2.4.1.1]
* Pygl (117717246): glycogen phosphorylase, liver form [K00688; EC 2.4.1.1]
* Pygm (117709985): glycogen phosphorylase, muscle form [K00688; EC 2.4.1.1]
* 117717084: 6-phosphofructo-2-kinase/fructose-2, 6-bisphosphatase 1-like isoform X1 [K19028; EC 2.7.1.105, 3.1.3.46]
* Pfkfb1 (117694333): 6-phosphofructo-2-kinase/fructose-2, 6-bisphosphatase 1 isoform X1 [K19028; EC 2.7.1.105, 3.1.3.46]
* Prkaa1 (117723868): 5'-AMP-activated protein kinase catalytic subunit alpha-1 isoform X1 [K07198; EC 2.7.11.31]
* Prkaa2 (117708512): 5'-AMP-activated protein kinase catalytic subunit alpha-2 isoform X1 [K07198; EC 2.7.11.31]
* Prkab1 (117698037): 5'-AMP-activated protein kinase subunit beta-1 [K07199]
* Prkab2 (117707094): 5'-AMP-activated protein kinase subunit beta-2 isoform X1 [K07199]
* Prkag3 (117705444): 5'-AMP-activated protein kinase subunit gamma-3 isoform X2 [K07200]
* Prkag1 (117719091): 5'-AMP-activated protein kinase subunit gamma-1 isoform X1 [K07200]
* Prkag2 (117720702): 5'-AMP-activated protein kinase subunit gamma-2 isoform X1 [K07200]
* Acaca (117709906): acetyl-CoA carboxylase 1 isoform X1 [K11262; EC 6.4.1.2, 6.3.4.14, 2.1.3.15]
* Acacb (117698256): acetyl-CoA carboxylase 2 [K01946; EC 6.4.1.2, 6.3.4.14, 2.1.3.15]
* Slc2a1 (117708410): solute carrier family 2, facilitated glucose transporter member 1 [K07299]
* Slc2a2 (117707535): solute carrier family 2, facilitated glucose transporter member 2 [K07593]
* Gck (117712800): hexokinase-4 [K12407; EC 2.7.1.2]
* Fbp1 (117713746): fructose-1,6-bisphosphatase 1 isoform X1 [K03841; EC 3.1.3.11]
* Fbp2 (117713747): fructose-1,6-bisphosphatase isozyme 2 [K03841; EC 3.1.3.11]
* Pfkl (117724408): ATP-dependent 6-phosphofructokinase, liver type [K00850; EC 2.7.1.11]
* Pfkm (117719354): ATP-dependent 6-phosphofructokinase, muscle type [K00850; EC 2.7.1.11]
* Pfkp (117713608): ATP-dependent 6-phosphofructokinase, platelet type isoform X1 [K00850; EC 2.7.1.11]
* Pgam1 (117715373): phosphoglycerate mutase 1 [K01834; EC 5.4.2.11]
* Pgam2 (117712501): phosphoglycerate mutase 2 [K01834; EC 5.4.2.11]
* Pkm (117699104): pyruvate kinase PKM isoform X1 [K00873; EC 2.7.1.40]
* 117720999: LOW QUALITY PROTEIN: pyruvate kinase PKM-like [K00873; EC 2.7.1.40]
* Pdha2 (117707610): pyruvate dehydrogenase E1 component subunit alpha, testis-specific form, mitochondrial [K00161; EC 1.2.4.1]
* 117700952: LOW QUALITY PROTEIN: pyruvate dehydrogenase E1 component subunit alpha, somatic form, mitochondrial-like [K00161; EC 1.2.4.1]
* 117701853: LOW QUALITY PROTEIN: pyruvate dehydrogenase E1 component subunit alpha, somatic form, mitochondrial-like [K00161; EC 1.2.4.1]
* Pdha1 (117694157): pyruvate dehydrogenase E1 component subunit alpha, somatic form, mitochondrial isoform X1 [K00161; EC 1.2.4.1]
* Pdhb (117705012): pyruvate dehydrogenase E1 component subunit beta, mitochondrial [K00162; EC 1.2.4.1]
* 117704444: L-lactate dehydrogenase A chain-like [K00016; EC 1.1.1.27]
* Ldhb (117714782): L-lactate dehydrogenase B chain [K00016; EC 1.1.1.27]
* 117717083: L-lactate dehydrogenase A chain-like [K00016; EC 1.1.1.27]
* 117700043: L-lactate dehydrogenase A-like 6A isoform X1 [K00016; EC 1.1.1.27]
* Ldha (117708312): L-lactate dehydrogenase A chain [K00016; EC 1.1.1.27]
* 117712847: L-lactate dehydrogenase C chain isoform X1 [K00016; EC 1.1.1.27]

[Compounds on the reference map, across all species]
Pyruvate; Acetyl-CoA; 2-Oxoglutarate; D-Glucose; Oxaloacetate; Acyl-CoA; Succinate; Phosphoenolpyruvate; Calcium cation; Malonyl-CoA; D-Fructose 6-phosphate; D-Glucose 1-phosphate; Fumarate; (S)-Malate; Citrate; Glycogen; (S)-Lactate; 3-Phospho-D-glycerate; Isocitrate; D-Fructose 1,6-bisphosphate; 3',5'-Cyclic AMP; 2-Phospho-D-glycerate; beta-D-Fructose 2,6-bisphosphate; alpha-D-Glucose 6-phosphate; beta-D-Glucose 6-phosphate; D-myo-Inositol 1,4,5-trisphosphate

[Related pathways]
* Glycolysis / Gluconeogenesis; Citrate cycle (TCA cycle); Fatty acid biosynthesis; Oxidative phosphorylation; Calcium signaling pathway; cAMP signaling pathway; FoxO signaling pathway; Insulin signaling pathway
